Organism: [Mannheimia] succiniciproducens MBEL55E. Proteins placed by automatic annotation (unreviewed entries).

Sub-pathway: sn-glycerol 3-phosphate from glycerol
Step 1 of 1: glycerol kinase (EC 2.7.1.30). Genes: glpK (MS1988, Q65R15)
  glycerol + ATP = sn-glycerol 3-phosphate + ADP + H(+) [RHEA:21644]

Sub-pathway: glycerone phosphate from sn-glycerol 3-phosphate (anaerobic route)
Step 1 of 1: glycerol-3-phosphate dehydrogenase (EC 1.1.5.3). Genes: glpA (MS1993, Q65R10)
  a quinone + sn-glycerol 3-phosphate = dihydroxyacetone phosphate + a quinol [RHEA:18977]

Pathway: glycerol degradation via glycerol kinase pathway (polyol metabolism) in [Mannheimia] succiniciproducens MBEL55E.
